Tetrahydrofolate biosynthesis in Nostoc sphaeroides CCNUC1

Class: Cofactor biosynthesis. Proteins placed by automatic annotation (unreviewed entries).

Sub-pathway: 2-amino-4-hydroxy-6-hydroxymethyl-7,8-dihydropteridine diphosphate from 7,8-dihydroneopterin triphosphate
Step 3 of 4: dihydroneopterin aldolase (EC 4.1.2.25). Genes: GXM_03180 (A0A5P8VZ34)
  7,8-dihydroneopterin = 6-hydroxymethyl-7,8-dihydropterin + glycolaldehyde [RHEA:10540]
Step 4 of 4: 2-amino-4-hydroxy-6-hydroxymethyldihydropteridine diphosphokinase (EC 2.7.6.3). Genes: GXM_03610 (A0A5P8W0C8)
  6-hydroxymethyl-7,8-dihydropterin + ATP = (7,8-dihydropterin-6-yl)methyl diphosphate + AMP + H(+) [RHEA:11412]

Sub-pathway: 7,8-dihydrofolate from 2-amino-4-hydroxy-6-hydroxymethyl-7,8-dihydropteridine diphosphate and 4-aminobenzoate
Step 1 of 2: dihydropteroate synthase (EC 2.5.1.15). Genes: GXM_04791 (A0A5P8W484)
  (7,8-dihydropterin-6-yl)methyl diphosphate + 4-aminobenzoate = 7,8-dihydropteroate + diphosphate [RHEA:19949]
